Cell wall organisation > sporopollenin > exine wall formation > exine patterning factor (NEF1)
Malus domestica, MapMan bin assignment (PLAZA 5.0)

Identifier: 21.8.3.2
Parent bin: Cell wall organisation > sporopollenin > exine wall formation

Genes assigned to this bin (2):
- MD13G1132200
- MD16G1142500
